Phosphatidylcholine biosynthesis in Chloropsis hardwickii

Class: Phospholipid metabolism. Proteins placed by automatic annotation (unreviewed entries).

Sub-pathway: phosphatidylcholine from phosphocholine
Step 1 of 2: choline-phosphate cytidylyltransferase (EC 2.7.7.15). Genes: Pcyt1b (CHLHAR_R06372, A0A850UH33), Pcyt1a (CHLHAR_R04892, A0A850V217)
  phosphocholine + CTP + H(+) = CDP-choline + diphosphate [RHEA:18997]

Not placed at a step:
Member. Genes: Pemt (CHLHAR_R09796, A0A850VBV5)
  1,2-di-(9Z,12Z,15Z-octadecatrienoyl)-sn-glycero-3-phosphoethanolamine + S-adenosyl-L-methionine = 1,2-di-(9Z,12Z,15Z-octadecatrienoyl)-sn-glycero-3-phospho-N-methylethanolamine + S-adenosyl-L-homocysteine + H(+) [RHEA:70751]
  1,2-di-(9Z-octadecenoyl)-sn-glycero-3-phospho-N,N-dimethylethanolamine + S-adenosyl-L-methionine = 1,2-di-(9Z-octadecenoyl)-sn-glycero-3-phosphocholine + S-adenosyl-L-homocysteine + H(+) [RHEA:70623]
  1-hexadecanoyl-2-(4Z,7Z,10Z,13Z,16Z,19Z-docosahexaenoyl)-sn-glycero-3-phospho-N,N-dimethylethanolamine + S-adenosyl-L-methionine = 1-hexadecanoyl-2-(4Z,7Z,10Z,13Z,16Z,19Z-docosahexaenoyl)-sn-glycero-3-phosphocholine + S-adenosyl-L-homocysteine + H(+) [RHEA:70771]
  1,2-di-(9Z,12Z,15Z-octadecatrienoyl)-sn-glycero-3-phospho-N,N-dimethylethanolamine + S-adenosyl-L-methionine = 1,2-di-(9Z,12Z,15Z-octadecatrienoyl)-sn-glycero-3-phosphocholine + S-adenosyl-L-homocysteine + H(+) [RHEA:70759]
  1,2-di-(9Z,12Z-octadecadienoyl)-sn-glycero-3-phospho-N,N-dimethylethanolamine + S-adenosyl-L-methionine = 1,2-di-(9Z,12Z-octadecadienoyl)-sn-glycero-3-phosphocholine + S-adenosyl-L-homocysteine + H(+) [RHEA:70747]
  1,2-di-(9Z,12Z,15Z-octadecatrienoyl)-sn-glycero-3-phospho-N-methylethanolamine + S-adenosyl-L-methionine = 1,2-di-(9Z,12Z,15Z-octadecatrienoyl)-sn-glycero-3-phospho-N,N-dimethylethanolamine + S-adenosyl-L-homocysteine + H(+) [RHEA:70755]
  1-hexadecanoyl-2-(4Z,7Z,10Z,13Z,16Z,19Z-docosahexaenoyl)-sn-glycero-3-phospho-N-methylethanolamine + S-adenosyl-L-methionine = 1-hexadecanoyl-2-(4Z,7Z,10Z,13Z,16Z,19Z-docosahexaenoyl)-sn-glycero-3-phospho-N,N-dimethylethanolamine + S-adenosyl-L-homocysteine + H(+) [RHEA:70767]
  1,2-di-(9Z-octadecenoyl)-sn-glycero-3-phosphoethanolamine + S-adenosyl-L-methionine = 1,2-di-(9Z-octadecenoyl)-sn-glycero-3-phospho-N-methylethanolamine + S-adenosyl-L-homocysteine + H(+) [RHEA:70619]
  1,2-di-(9Z,12Z-octadecadienoyl)-sn-glycero-3-phosphoethanolamine + S-adenosyl-L-methionine = 1,2-di-(9Z,12Z-octadecadienoyl)-sn-glycero-3-phospho-N-methylethanolamine + S-adenosyl-L-homocysteine + H(+) [RHEA:70739]
  1,2-di-(9Z-octadecenoyl)-sn-glycero-3-phospho-N-methylethanolamine + S-adenosyl-L-methionine = 1,2-di-(9Z-octadecenoyl)-sn-glycero-3-phospho-N,N-dimethylethanolamine + S-adenosyl-L-homocysteine + H(+) [RHEA:46112]
  1-hexadecanoyl-2-(4Z,7Z,10Z,13Z,16Z,19Z-docosahexaenoyl)-sn-glycero-3-phosphoethanolamine + S-adenosyl-L-methionine = 1-hexadecanoyl-2-(4Z,7Z,10Z,13Z,16Z,19Z-docosahexaenoyl)-sn-glycero-3-phospho-N-methylethanolamine + S-adenosyl-L-homocysteine + H(+) [RHEA:70763]
  1,2-di-(9Z,12Z-octadecadienoyl)-sn-glycero-3-phospho-N-methylethanolamine + S-adenosyl-L-methionine = 1,2-di-(9Z,12Z-octadecadienoyl)-sn-glycero-3-phospho-N,N-dimethylethanolamine + S-adenosyl-L-homocysteine + H(+) [RHEA:70743]
